A KEGG organism pathway
Organism: Burkholderia mallei NCTC 10247 (Prokaryotes > Bacteria > Betaproteobacteria > Burkholderia)
Genes are placed on KEGG's reference pathway by orthology. The organism may not use every step.

Reaction sequence 1:
1. Nitrate <=> Nitrite. Nitrite + Acceptor + H2O <=> Nitrate + Reduced acceptor (R00798, EC 1.7.99.-). Catalysed by nitrate reductase / nitrite oxidoreductase, alpha subunit: narG (BMA10247_1514); nitrate reductase / nitrite oxidoreductase, beta subunit: narH (BMA10247_1515); assimilatory nitrate reductase catalytic subunit: BMA10247_2917; nitrate reductase gamma subunit: narI (BMA10247_1517).
2. Nitrite => Ammonia. Ammonia + 3 NAD+ + 2 H2O <=> Nitrite + 3 NADH + 3 H+ (R00787, EC 1.7.1.15, 1.7.1.4). Catalysed by nitrite reductase (NADH) large subunit: nirB-2 (BMA10247_A1249); nitrite reductase (NADH) small subunit: nirD-2 (BMA10247_A1248); nitrite reductase [NAD(P)H] small subunit: nirD-1 (BMA10247_2918); nitrite reductase [NAD(P)H] large subunit: nirB-1 (BMA10247_2919). Alternatively: Ammonia + 3 NADP+ + 2 H2O <=> Nitrite + 3 NADPH + 3 H+ (R00789, EC 1.7.1.4). Catalysed by nitrite reductase [NAD(P)H] small subunit: nirD-1; nitrite reductase [NAD(P)H] large subunit: nirB-1.

Reaction sequence 2 (genes listed for only part of it):
1. Nitrate <=> Nitrite. Reaction R00798 (narG, narH, BMA10247_2917, narI), as in step 1 of reaction sequence 1.
2. Nitrite => Nitric oxide. Nitric oxide + H2O + Ferricytochrome c <=> Nitrite + Ferrocytochrome c + H+ (R00783, EC 1.7.2.1). Catalysed by nitrite reductase (NO-forming): BMA10247_A1613, nirK (BMA10247_A1658). Alternatively: Nitric oxide + H2O + Oxidized azurin <=> Nitrite + Reduced azurin + H+ (R00785, EC 1.7.2.1). Catalysed by nitrite reductase (NO-forming): BMA10247_A1613, nirK.
3. Nitric oxide => Nitrous oxide. 2 Nitric oxide + 2 Ferrocytochrome c + 2 H+ <=> Nitrous oxide + 2 Ferricytochrome c + H2O (R00294, EC 1.7.2.5). Catalysed by nitric oxide reductase subunit B: BMA10247_1694.
4. Nitrous oxide => Nitrogen. Reaction R02804. No gene is listed for this step.

Further reactions:
  Nitrate => Nitrite. Nitrate + Hydroquinone <=> Nitrite + Quinone + H2O (R09497, EC 1.7.5.1). Catalysed by nitrate reductase / nitrite oxidoreductase, alpha subunit: narG; nitrate reductase / nitrite oxidoreductase, beta subunit: narH; nitrate reductase gamma subunit: narI.
  Carbamoyl phosphate => Carbamate. ATP + Carbamate <=> ADP + Carbamoyl phosphate (R01395, EC 2.7.2.2). Catalysed by carbamate kinase: arcC (BMA10247_0913).
  Ammonia => L-Glutamine. ATP + L-Glutamate + Ammonia <=> ADP + Orthophosphate + L-Glutamine (R00253, EC 6.3.1.2). Catalysed by glutamine synthetase: glnA (BMA10247_1524), BMA10247_1669.
  L-Glutamate <=> Ammonia. L-Glutamate + NAD+ + H2O <=> 2-Oxoglutarate + Ammonia + NADH + H+ (R00243, EC 1.4.1.3). Catalysed by glutamate dehydrogenase (NAD(P)+): gdhA (BMA10247_2623).
  L-Glutamate <=> Ammonia. L-Glutamate + NADP+ + H2O <=> 2-Oxoglutarate + Ammonia + NADPH + H+ (R00248, EC 1.4.1.13, 1.4.1.3). Catalysed by glutamate dehydrogenase (NAD(P)+): gdhA; glutamate synthase (NADPH) large chain: gltB (BMA10247_2787); glutamate synthase (NADPH) small chain: gltD (BMA10247_2786).
  L-Glutamine => L-Glutamate. 2 L-Glutamate + NADP+ <=> L-Glutamine + 2-Oxoglutarate + NADPH + H+ (R00114, EC 1.4.1.13). Catalysed by glutamate synthase (NADPH) large chain: gltB; glutamate synthase (NADPH) small chain: gltD.
  CO2 => HCO3-. HCO3- + H+ <=> CO2 + H2O (R10092, EC 4.2.1.1). Catalysed by carbonic anhydrase: BMA10247_0403, BMA10247_2278, cynT (BMA10247_3322); carbonic anhydrase: BMA10247_1462.
  HCO3- + Cyanate => Carbamate. Cyanate + H+ + HCO3- <=> CO2 + Carbamate (R03546, EC 4.2.1.104). Catalysed by cyanate lyase: cynS (BMA10247_3321).
  2-Nitropropane => Nitrite. Ethylnitronate + Oxygen + Reduced FMN <=> Acetaldehyde + Nitrite + FMN + H2O (R00025, EC 1.13.12.16). Catalysed by nitronate monooxygenase: BMA10247_1062, BMA10247_1705.

Other genes on the map:
  narD (BMA10247_1511): transporter, nitrate/nitrite porter (NNP) family [K02575]
  narK (BMA10247_1512): nitrite extrusion protein [K02575]
  BMA10247_2626: putative nitrate transporter [K02575]
  BMA10247_A1250: putative nitrate transporter [K02575]

Name of this pathway: Nitrogen metabolism - Burkholderia mallei NCTC 10247
KEGG pathway bmn00910
Class: Metabolism > Energy metabolism

The biological process of the nitrogen cycle is a complex interplay among different microorganisms catalyzing different reactions, where nitrogen is found in various oxidation states ranging from +5 in nitrate to -3 in ammonia. The core nitrogen cycle involves four reduction pathways and two oxidation pathways. Nitrogen fixation is the process of reducing atmospheric molecular nitrogen to ammonia, a biologically useful reduced form incorporated into amino acids and other vital compounds. The ability of fixing atmospheric nitrogen by the nitrogenase enzyme complex is present in restricted prokaryotes (diazotrophs). The other reduction pathways are assimilatory nitrate reduction and dissimilatory nitrate reduction both for conversion to ammonia, and denitrification. Denitrification is a respiration in which nitrate or nitrite is reduced as a terminal electron acceptor under low oxygen or anoxic conditions, producing gaseous nitrogen compounds (N2, NO and N2O) to the atmosphere. The two oxidation pathways are nitrification and anaerobic ammonium oxidation (anammox). Nitrification is the oxidation of ammonia (NH3) with oxygen into nitrite followed by the oxidation of nitrite into nitrate. The first step is performed by ammonia-oxidizing microorganisms (e.g., Nitrosomonas and Nitrosococcus) and the second step by nitrite-oxidizing microorganisms (e.g., Nitrobacter). Anammox is a biochemical process of oxidizing ammonium (NH4+) into dinitrogen gas (N2) using nitrite as an electron acceptor. It occurs in the anammoxosome, a membrane bound compartment inside the cytoplasm, of anammox bacteria (e.g., Planctomycetes).

Modules complete in this genome:
  Assimilatory nitrate reduction, nitrate => ammonia (M00531)
  Dissimilatory nitrate reduction, nitrate => ammonia (M00530)
